Ubiquinone biosynthesis in Helcobacillus massiliensis UMB10441

Genome GCF_033106145.1 (Actinomycetota); 2 of 9 orthologous groups present.

- UbiH, 2-polyprenyl-6-methoxyphenol hydroxylase (COG0654; EC 1.14.13.240): R3I40_RS03930 (WP_285262124.1, 238 aa), R3I40_RS03935 (WP_285262104.1, 183 aa), R3I40_RS10825 (WP_239375657.1, 124 aa), R3I40_RS11145 (WP_239375586.1, 732 aa)
- UbiG, 2-polyprenyl-6-hydroxyphenol methylase (COG2227; EC 2.1.1.222): R3I40_RS09590 (WP_183376982.1, 252 aa)
Not found in this genome: UbiC (COG3161), UbiA (COG0382), UbiD (COG0043), UbiX (COG0163), AarF (COG0661), COQ7 (COG2941), COQ4 (COG5031)
